Acetyl-CoA biosynthesis in Weissella ceti

Class: Metabolic intermediate biosynthesis. Proteins placed by automatic annotation (unreviewed entries).

Sub-pathway: acetyl-CoA from acetate
Step 1 of 2: acetate kinase (EC 2.7.2.1). Genes: ackA (WS74_0709, A0A075TZC6)
  acetate + ATP = acetyl phosphate + ADP [RHEA:11352]
